Dimethylallyl diphosphate biosynthesis in Tsukamurella asaccharolytica

Class: Isoprenoid biosynthesis. Proteins placed by automatic annotation (unreviewed entries).

Sub-pathway: dimethylallyl diphosphate from (2E)-4-hydroxy-3-methylbutenyl diphosphate
Step 1 of 1: 4-hydroxy-3-methylbut-2-enyl diphosphate reductase (EC 1.17.7.4). Genes: ispH (FK529_13720, A0A5C5R7E5)
  dimethylallyl diphosphate + 2 oxidized [2Fe-2S]-[ferredoxin] + H2O = (2E)-4-hydroxy-3-methylbut-2-enyl diphosphate + 2 reduced [2Fe-2S]-[ferredoxin] + 2 H(+) [RHEA:24825]
  isopentenyl diphosphate + 2 oxidized [2Fe-2S]-[ferredoxin] + H2O = (2E)-4-hydroxy-3-methylbut-2-enyl diphosphate + 2 reduced [2Fe-2S]-[ferredoxin] + 2 H(+) [RHEA:24488]
